Organism: Clostridium magnum DSM 2767. Proteins placed by automatic annotation (unreviewed entries).

Other members. Genes: fadB2 (CLMAG_54600, A0A161YGG5), lcdH (CLMAG_54170, A0A162QZM9), mmgB_2 (CLMAG_54370, A0A162R026), mmgB_1 (CLMAG_33980, A0A162SMY3)

Pathway: butanoate metabolism (lipid metabolism) in Clostridium magnum DSM 2767.
